Amino Acid Metabolism in Sulfitobacter mediterraneus KCTC 32188
Subsystem of EMBL GEMs Sulfitobacter mediterraneus KCTC 32188, a genome-scale metabolic model of Sulfitobacter mediterraneus KCTC 32188. It holds 4 reactions and 4 genes.
The model file names no subsystems; reactions are grouped by the subsystem or pathway that their identifiers have in BiGG, VMH, KEGG or MetaCyc, so a group may be only a fragment of its pathway.

1. L-alanine dehydrogenase, EC 1.4.1.1
   L-Alanine + H2O + NAD+ => H+ + NADH + Ammonium + Pyruvate  (cytosol)
   Genes: ald

2. Ornithine transacetylase, EC 2.3.1.35
   N2-Acetyl-L-ornithine + L-Glutamate <=> N-Acetyl-L-glutamate + Ornithine  (cytosol)
   Genes: WP_025047385.1 or WP_025049095.1

3. Phenylacetate-CoA ligase (hydroxyphenylacetate), EC 6.2.1.-
   ATP + CoA + 4-Hydroxyphenylacetate => AMP + Diphosphate + 4 Hydroxyphenylacetyl CoA C29H42N7O18P3S  (cytosol)
   Genes: WP_025049492.1

4. Phosphoserine:homoserine phosphotransferase
   L-Homoserine + O-Phospho-L-serine => O-Phospho-L-homoserine + L-Serine  (cytosol)

Genes: ald, WP_025047385.1, WP_025049095.1, WP_025049492.1